L-lysine biosynthesis via DAP pathway in Pseudovirgaria hyperparasitica

Class: Amino-acid biosynthesis. Proteins placed by automatic annotation (unreviewed entries).

Sub-pathway: (S)-tetrahydrodipicolinate from L-aspartate
Step 2 of 4: aspartate-semialdehyde dehydrogenase (EC 1.2.1.11). Genes: EJ05DRAFT_538579 (A0A6A6W8F5)
  L-aspartate 4-semialdehyde + phosphate + NADP(+) = 4-phospho-L-aspartate + NADPH + H(+) [RHEA:24284]
